L-proline biosynthesis in Cellulomonas persica

Class: Amino-acid biosynthesis. Proteins placed by automatic annotation (unreviewed entries).

Sub-pathway: L-glutamate 5-semialdehyde from L-glutamate
Step 1 of 2: glutamate 5-kinase (EC 2.7.2.11). Genes: proB (CPE01_16140, A0A510UWJ5)
  L-glutamate + ATP = L-glutamyl 5-phosphate + ADP [RHEA:14877]

Sub-pathway: L-proline from L-glutamate 5-semialdehyde
Step 1 of 1: pyrroline-5-carboxylate reductase (EC 1.5.1.2). Genes: proC (CPE01_11950, A0A510US60)
  L-proline + NADP(+) = (S)-1-pyrroline-5-carboxylate + NADPH + 2 H(+) [RHEA:14109]
  L-proline + NAD(+) = (S)-1-pyrroline-5-carboxylate + NADH + 2 H(+) [RHEA:14105]

Not placed at a step:
Other members. Genes: CPE01_30580 (A0A510V2J0)
